Organism: Lonicera japonica
Source: MapMan bin assignment (PLAZA 5.0)

Genes assigned to this bin (1):
- Lj9A683T26

MapMan bin: DNA damage response > nucleotide excision repair (NER) > XPF-ERCC1 DNA repair endonuclease complex > scaffolding component ERCC1
Identifier: 14.6.4.2
Parent bin: DNA damage response > nucleotide excision repair (NER) > XPF-ERCC1 DNA repair endonuclease complex
